Fatty acid biosynthesis in Desulforamulus hydrothermalis Lam5 = DSM 18033

Class: Lipid metabolism. Proteins placed by automatic annotation (unreviewed entries).

Member: beta-ketoacyl-[acyl-carrier-protein] synthase III (EC 2.3.1.180); branched-chain beta-ketoacyl-[acyl-carrier-protein] synthase (EC 2.3.1.300). Genes: fabH (DESHY_40051, K8EIR4)
  malonyl-[ACP] + acetyl-CoA + H(+) = 3-oxobutanoyl-[ACP] + CO2 + CoA [RHEA:12080]
  2-methylpropanoyl-CoA + malonyl-[ACP] + H(+) = 4-methyl-3-oxopentanoyl-[ACP] + CO2 + CoA [RHEA:42268]
  3-methylbutanoyl-CoA + malonyl-[ACP] + H(+) = 5-methyl-3-oxohexanoyl-[ACP] + CO2 + CoA [RHEA:42272]
  (2S)-2-methylbutanoyl-CoA + malonyl-[ACP] + H(+) = (4S)-4-methyl-3-oxohexanoyl-[ACP] + CO2 + CoA [RHEA:42276]
Member: 3-oxoacyl-[acyl-carrier-protein] reductase (EC 1.1.1.100). Genes: ygcW (DESHY_40048, K8EA78)
  a (3R)-hydroxyacyl-[ACP] + NADP(+) = a 3-oxoacyl-[ACP] + NADPH + H(+) [RHEA:17397]
Member: beta-ketoacyl-[acyl-carrier-protein] synthase I (EC 2.3.1.41); beta-ketoacyl-[acyl-carrier-protein] synthase II (EC 2.3.1.179). Genes: fabF (DESHY_40046, K8EIQ9)
  a fatty acyl-[ACP] + malonyl-[ACP] + H(+) = a 3-oxoacyl-[ACP] + holo-[ACP] + CO2 [RHEA:22836]
  (9Z)-hexadecenoyl-[ACP] + malonyl-[ACP] + H(+) = 3-oxo-(11Z)-octadecenoyl-[ACP] + holo-[ACP] + CO2 [RHEA:55040]
Other members. Genes: acpP (DESHY_40047, K8DZH4), pycB (DESHY_60085, K8EBA4)
